# Basal transcription factors - Natronorubrum daqingense
KEGG pathway hda03022
Organism: Natronorubrum daqingense (Prokaryotes > Archaea > Methanobacteriota > Natronorubrum)
Genes are placed on KEGG's reference pathway by orthology. The organism may not use every step.
Class: Genetic Information Processing > Transcription

Genes:
* BB347_01110: transcription initiation factor IIB 2 [K03124]
* BB347_04695: transcription initiation factor IIB 2 [K03124]
* BB347_07400: transcription initiation factor IIB 3 [K03124]
* BB347_08065: transcription initiation factor IIB 2 [K03124]
* BB347_11725: transcription initiation factor IIB 3 [K03124]
* BB347_12515: transcription initiation factor IIB [K03124]
* BB347_16980: transcription initiation factor IIB 3 [K03124]
* BB347_14940: TATA-box-binding protein [K03120]
* BB347_01885: transcription factor [K03136]
* BB347_03335: DEAD/DEAH box helicase [K10843; EC 5.6.2.4]
* BB347_17170: DEAD/DEAH box helicase [K10843; EC 5.6.2.4]
* BB347_12600: helicase [K10844; EC 5.6.2.3]
* BB347_13925: DNA repair helicase [K10844; EC 5.6.2.3]
